Organism: Lottiidibacillus patelloidae. Proteins placed by automatic annotation (unreviewed entries).

Other members. Genes: lspA (CIB95_02845, A0A263BXM7)

Pathway: lipoprotein biosynthesis (signal peptide cleavage) (protein modification) in Lottiidibacillus patelloidae.
